MapMan bin: RNA processing > RNA modification > tRNA methylation > TRM11-TRM112 tRNA guanosine-methyltransferase complex > component TRM11
Species: Malus domestica
Database: MapMan bin assignment (PLAZA 5.0)
Identifier: 16.5.7.5.1
Parent bin: RNA processing > RNA modification > tRNA methylation > TRM11-TRM112 tRNA guanosine-methyltransferase complex

Genes assigned to this bin (1):
- MD12G1223100
